# ABC transporters - Lactiplantibacillus brownii
KEGG pathway lbs02010
Organism: Lactiplantibacillus brownii (Prokaryotes > Bacteria > Bacilli > Lactiplantibacillus)
The steps and any description are KEGG's general ones. This genome's genes are matched to them by orthology.
Only part of this genome's gene assignments is listed here.
Class: Environmental Information Processing > Membrane transport

The ATP-binding cassette (ABC) transporters form one of the largest known protein families, and are widespread in bacteria, archaea, and eukaryotes. They couple ATP hydrolysis to active transport of a wide variety of substrates such as ions, sugars, lipids, sterols, peptides, proteins, and drugs. The structure of a prokaryotic ABC transporter usually consists of three components; typically two integral membrane proteins each having six transmembrane segments, two peripheral proteins that bind and hydrolyze ATP, and a periplasmic (or lipoprotein) substrate-binding protein. Many of the genes for the three components form operons as in fact observed in many bacterial and archaeal genomes. On the other hand, in a typical eukaryotic ABC transporter, the membrane spanning protein and the ATP-binding protein are fused, forming a multi-domain protein with the membrane-spanning domain (MSD) and the nucleotide-binding domain (NBD).

Interactions and regulation (reference wiring, genes placed by orthology):
- Orthophosphate is linked to the complex of pstC + pstD + pstF/pstE (relation type not given).
- L-Glutamine is linked to glnQ1 (relation type not given).
- Orthophosphoric monoester is linked to the complex of phnC + phnE1/phnE2 + phnD (relation type not given).
- Teichoic acid is linked to the complex of tagH + tagG (relation type not given).
- L-Aspartate/L-Glutamate/L-Glutamine is linked to the complex of glnH1 + glnM/glnP1 + glnQ2 (relation type not given).
- Spermidine/Putrescine is linked to the complex of potA + potB + potC + potD (relation type not given).
- Fe3+ is linked to MH1LPH_07230 [afuA] (relation type not given).
- L-Cystine is linked to MH1LPH_25250 [tcyA]/MH1LPH_25260 [tcyA] (relation type not given).
- L-Arginine/L-Lysine/L-Histidine is linked to the complex of glnPH2 + glnQ3 (relation type not given).
- Betaine/Choline/L-Proline is linked to the complex of gbuB + gbuC (relation type not given).
- Betaine/Choline/L-Proline is linked to choS/opuC (relation type not given).
- Galactose oligosaccharide/Cyclomaltodextrin/Maltodextrin is linked to the complex of mdxG + mdxF + mdxE (relation type not given).
- D-Methionine is linked to metN2 (relation type not given).
- Oligopeptide is linked to the complex of oppF + oppD + oppC + oppB + oppA/MH1LPH_01780 [oppA] (relation type not given).
- Manganese is linked to the complex of mtsC + mtsA (relation type not given).
- Cobalt ion is linked to cbiM (relation type not given).
- Nickel is linked to cbiM (relation type not given).
- Biotin is linked to the complex of MH1LPH_01300 [ecfT] + ecfA1 (relation type not given).
- sn-Glycerol 3-phosphate is linked to the complex of ugpC + ugpE + ugpB (relation type not given).

Genes:
- gbuB (MH1LPH_28540): glycine betaine/proline transport system permease protein [K02001]
- gbuC (MH1LPH_28550): glycine betaine/proline transport system substrate-binding protein [K02002]
- cbiM (MH1LPH_07090): cobalt/nickel transport system permease protein [K02007]
- MH1LPH_07230: iron ABC transporter substrate-binding protein [K02012]
- pstD (MH1LPH_05590): phosphate transport system permease protein [K02037]
- pstC (MH1LPH_05600): phosphate transport system permease protein [K02038]
- pstF (MH1LPH_05480): phosphate transport system substrate-binding protein [K02040]
- pstE (MH1LPH_05580): phosphate transport system substrate-binding protein [K02040]
- phnC (MH1LPH_05350): phosphonate transport system ATP-binding protein [K02041; EC 7.3.2.2]
- phnE1 (MH1LPH_05330): phosphonate transport system permease protein [K02042]
- phnE2 (MH1LPH_05340): phosphonate transport system permease protein [K02042]
- phnD (MH1LPH_05360): phosphonate transport system substrate-binding protein [K02044]
- metN2 (MH1LPH_18720): D-methionine transport system ATP-binding protein [K02071]
- MH1LPH_25250: amino acid ABC transporter substrate-binding protein [K02424]
- MH1LPH_25260: amino acid ABC transporter substrate-binding protein [K02424]
- ugpB (MH1LPH_10460): sn-glycerol 3-phosphate transport system substrate-binding protein [K05813]
- ugpE (MH1LPH_10450): sn-glycerol 3-phosphate transport system permease protein [K05815]
- ugpC (MH1LPH_10430): sn-glycerol 3-phosphate transport system ATP-binding protein [K05816; EC 7.6.2.10]
- choS (MH1LPH_03510): osmoprotectant transport system substrate-binding protein [K05845]
- opuC (MH1LPH_12580): osmoprotectant transport system substrate-binding protein [K05845]
- rbsD (MH1LPH_08780): D-ribose pyranase [K06726; EC 5.4.99.62]
- tagG (MH1LPH_00590): teichoic acid transport system permease protein [K09692]
- tagH (MH1LPH_00580): teichoic acid transport system ATP-binding protein [K09693; EC 7.5.2.4]
- glnQ1 (MH1LPH_06140): glutamine transport system ATP-binding protein [K10038; EC 7.4.2.1]
- glnH1 (MH1LPH_07040): aspartate/glutamate/glutamine transport system substrate-binding protein [K10039]
- glnM (MH1LPH_07050): aspartate/glutamate/glutamine transport system permease protein [K10040]
- glnP1 (MH1LPH_07060): aspartate/glutamate/glutamine transport system permease protein [K10040]
- glnQ2 (MH1LPH_07030): aspartate/glutamate/glutamine transport system ATP-binding protein [K10041; EC 7.4.2.1]
- oppF (MH1LPH_09940): oligopeptide transport system ATP-binding protein [K10823]
- cylA (MH1LPH_07540): multidrug/hemolysin transport system ATP-binding protein [K11050]
- potD (MH1LPH_02740): spermidine/putrescine transport system substrate-binding protein [K11069]
- potC (MH1LPH_02750): spermidine/putrescine transport system permease protein [K11070]
- potB (MH1LPH_02760): spermidine/putrescine transport system permease protein [K11071]
- potA (MH1LPH_02770): spermidine/putrescine transport system ATP-binding protein [K11072; EC 7.6.2.11]
- MH1LPH_01780: ABC transporter substrate-binding protein [K15580]
- oppA (MH1LPH_09900): peptide ABC transporter substrate-binding protein [K15580]
- oppB (MH1LPH_09910): oligopeptide transport system permease protein [K15581]
- oppC (MH1LPH_09920): oligopeptide transport system permease protein [K15582]
- oppD (MH1LPH_09930): oligopeptide transport system ATP-binding protein [K15583]
- mdxE (MH1LPH_01540): arabinogalactan oligomer / maltooligosaccharide transport system substrate-binding protein [K15770]
- mdxF (MH1LPH_01550): arabinogalactan oligomer / maltooligosaccharide transport system permease protein [K15771]
- mdxG (MH1LPH_01560): arabinogalactan oligomer / maltooligosaccharide transport system permease protein [K15772]
- cydD (MH1LPH_08940): ATP-binding cassette, subfamily C, bacterial CydC [K16012]
- cydC (MH1LPH_08930): ATP-binding cassette, subfamily C, bacterial CydD [K16013]
- MH1LPH_01300: cobalt ABC transporter permease [K16785]
- ecfA1 (MH1LPH_08660): energy-coupling factor transport system ATP-binding protein [K16786; EC 7.-.-.-]
- MH1LPH_02860: acetoin ABC transporter permease [K16919]
- glnPH2 (MH1LPH_15630): arginine/lysine/histidine transport system permease protein [K17077]
- MH1LPH_23800: ABC transporter permease [K18104; EC 7.6.2.2]
- MH1LPH_28050: multidrug ABC transporter ATP-binding protein [K18889]
- MH1LPH_15240: multidrug ABC transporter permease [K18892]
- mtsC (MH1LPH_08810): manganese transport system ATP-binding protein [K19973; EC 7.2.2.5]
- mtsA (MH1LPH_08830): manganese transport system substrate-binding protein [K19975]
- glnQ3 (MH1LPH_15620): arginine/lysine/histidine transport system ATP-binding protein [K23060; EC 7.4.2.1]
